One subsystem of Roseitalea-porphyridii (paromita98/RECONSTRUCTION-OF-GENOME-SCALE-METABOLIC-MODEL), a genome-scale metabolic model of Roseitalea porphyridii: 3 reactions and 1 gene.

- S-Adenosyl-L-methionine + Demethylphylloquinone → H+ + S-Adenosyl-homocysteine + Vitamin K1 in the cytosol. rxn04674 (EC 2.1.1.163), encoded by NZ_CP036532_1_336396_335626.
- S-Adenosyl-L-methionine + 2-Demethylmenaquinol 8 → H+ + S-Adenosyl-homocysteine + Menaquinol 8 in the cytosol. S-adenosylmethione:2-demthylmenaquinole methyltransferase (menaquinone 8) (EC 2.1.1.163), encoded by NZ_CP036532_1_336396_335626.
- S-Adenosyl-L-methionine + 2-[(2E,6E,10E,14E,18E)-3,7,11,15,19,23-hexamethyltetracosa-2,6,10,14,18,22-hexaen-1-yl]naphthalene-1,4-diol → H+ + S-Adenosyl-homocysteine + Menaquinol6 in the cytosol. RXN-9220 (EC 2.1.1.163), encoded by NZ_CP036532_1_336396_335626.

Subsystem: menaquinol-11 biosynthesis